Tyrosine metabolism - Psychrobacter sp. DAB_AL43B
KEGG pathway psyc00350
Organism: Psychrobacter sp. DAB_AL43B (Prokaryotes > Bacteria > other Gammaproteobacteria > Psychrobacter)
Projected from a reference pathway through KEGG orthologs, so not all of it need apply to this organism.
Class: Metabolism > Amino acid metabolism

[Tyrosine degradation, tyrosine => homogentisate (module M00044, partly present)]
(1) L-Tyrosine <=> 3-(4-Hydroxyphenyl)pyruvate. L-Tyrosine + 2-Oxoglutarate <=> 3-(4-Hydroxyphenyl)pyruvate + L-Glutamate (R00734, EC 2.6.1.57, 2.6.1.9). Catalysed by histidinol-phosphate aminotransferase: hisC1 (DABAL43B_1619), hisC3 (DABAL43B_2498); aromatic-amino-acid transaminase: tyrB (DABAL43B_1840).
(2) 3-(4-Hydroxyphenyl)pyruvate => Homogentisate. 3-(4-Hydroxyphenyl)pyruvate + Oxygen <=> Homogentisate + CO2 (R02521, EC 1.13.11.27). Catalysed by 4-hydroxyphenylpyruvate dioxygenase: hppD (DABAL43B_1838).
(3) Homogentisate => 4-Maleylacetoacetate. Reaction R02519. No gene is listed for this step.
(4) 4-Maleylacetoacetate => 4-Fumarylacetoacetate. Reaction R03181. No gene is listed for this step.
(5) 4-Fumarylacetoacetate => Acetoacetate + Fumarate. Acetoacetate + Fumarate <=> 4-Fumarylacetoacetate + H2O (R01364, EC 3.7.1.2). Catalysed by fumarylacetoacetase: hmgB (DABAL43B_1843).

[Further reactions]
5-Carboxymethyl-2-hydroxymuconate <=> 5-Carboxy-2-oxohept-3-enedioate (R04379, EC 5.3.3.10). Catalysed by 5-carboxymethyl-2-hydroxymuconate isomerase: DABAL43B_0164.
Tyramine => 4-Hydroxyphenylacetaldehyde. Tyramine + H2O + Oxygen <=> 4-Hydroxyphenylacetaldehyde + Ammonia + Hydrogen peroxide (R02382, EC 1.4.3.4). Catalysed by monoamine oxidase: DABAL43B_1538, DABAL43B_1710.
Maleylpyruvate <=> 3-Fumarylpyruvate (R03868, EC 5.2.1.4). Catalysed by maleylpyruvate isomerase: nagL (DABAL43B_1846).
Succinate semialdehyde => Succinate. Succinate semialdehyde + NAD+ + H2O <=> Succinate + NADH + H+ (R00713, EC 1.2.1.16). Catalysed by succinate-semialdehyde dehydrogenase / glutarate-semialdehyde dehydrogenase: gabD1 (DABAL43B_0984), gabD3 (DABAL43B_2136).
Succinate semialdehyde => Succinate. Succinate semialdehyde + NADP+ + H2O <=> Succinate + NADPH + H+ (R00714, EC 1.2.1.16, 1.2.1.79). Catalysed by succinate-semialdehyde dehydrogenase / glutarate-semialdehyde dehydrogenase: gabD1, gabD3.
Dopamine => 3,4-Dihydroxyphenylacetaldehyde. Dopamine + H2O + Oxygen <=> 3,4-Dihydroxyphenylacetaldehyde + Ammonia + Hydrogen peroxide (R04300, EC 1.4.3.4). Catalysed by monoamine oxidase: DABAL43B_1538, DABAL43B_1710.
3-Methoxytyramine => 3-Methoxy-4-hydroxyphenylacetaldehyde. 3-Methoxytyramine + H2O + Oxygen <=> 3-Methoxy-4-hydroxyphenylacetaldehyde + Hydrogen peroxide + Ammonia (R04890, EC 1.4.3.4). Catalysed by monoamine oxidase: DABAL43B_1538, DABAL43B_1710.
L-Noradrenaline => 3,4-Dihydroxymandelaldehyde. L-Noradrenaline + H2O + Oxygen <=> 3,4-Dihydroxymandelaldehyde + Ammonia + Hydrogen peroxide (R02532, EC 1.4.3.4). Catalysed by monoamine oxidase: DABAL43B_1538, DABAL43B_1710.
L-Normetanephrine => 3-Methoxy-4-hydroxyphenylglycolaldehyde. L-Normetanephrine + H2O + Oxygen <=> 3-Methoxy-4-hydroxyphenylglycolaldehyde + Ammonia + Hydrogen peroxide (R04893, EC 1.4.3.4). Catalysed by monoamine oxidase: DABAL43B_1538, DABAL43B_1710.
L-Adrenaline => 3,4-Dihydroxymandelaldehyde. L-Adrenaline + H2O + Oxygen <=> 3,4-Dihydroxymandelaldehyde + Methylamine + Hydrogen peroxide (R02919, EC 1.4.3.4). Catalysed by monoamine oxidase: DABAL43B_1538, DABAL43B_1710.
L-Metanephrine => 3-Methoxy-4-hydroxyphenylglycolaldehyde. L-Metanephrine + H2O + Oxygen <=> 3-Methoxy-4-hydroxyphenylglycolaldehyde + Hydrogen peroxide + Methylamine (R04894, EC 1.4.3.4). Catalysed by monoamine oxidase: DABAL43B_1538, DABAL43B_1710.
3,4-Dihydroxyphenylethyleneglycol <=> 3,4-Dihydroxymandelaldehyde. 3,4-Dihydroxyphenylethyleneglycol + NAD+ <=> 3,4-Dihydroxymandelaldehyde + NADH + H+ (R04880, EC 1.1.1.1). Catalysed by S-(hydroxymethyl)glutathione dehydrogenase / alcohol dehydrogenase: adhC (DABAL43B_2235); alcohol dehydrogenase, propanol-preferring: adh (DABAL43B_2119).
